Organism: Parazoarcus communis TSPY31, genome GCF_003111645.1 (Betaproteobacteria); 4 of 8 orthologous groups of one pathway present.

- Rpe, Ribulose-5-phosphate 3-epimerase (COG0036; EC 5.1.3.1): CEW83_RS10725 (WP_108949334.1, 231 aa)
- RpiA, Ribose 5-phosphate isomerase A (COG0120; EC 5.3.1.6): CEW83_RS20680 (WP_108951047.1, 220 aa)
- TktA, Transketolase (COG0021; EC 2.2.1.1): CEW83_RS02765 (WP_108947982.1, 659 aa), CEW83_RS05080 (WP_199915207.1, 75 aa), CEW83_RS20555 (WP_199915172.1, 675 aa), CEW83_RS20630 (WP_108951039.1, 673 aa)
- TalB, Transaldolase (COG0176; EC 2.2.1.2): CEW83_RS05085 (WP_108948369.1, 357 aa), CEW83_RS08125 (WP_108948891.1, 359 aa)
Not found in this genome: Zwf (COG0364), Pgl (COG0363), Gnd (COG0362), RpiB (COG0698)

Pathway or system: Pentose phosphate pathway.
